A KEGG organism pathway
Organism: Streptomyces rubrolavendulae (Prokaryotes > Bacteria > Actinomycetota > Streptomyces)
Derived from the reference map by orthology, which does not show that the pathway is active here.

[Reaction sequence 1 (genes listed for only part of it)]
1. D-Glucose 1-phosphate => UDP-glucose. UTP + D-Glucose 1-phosphate <=> Diphosphate + UDP-glucose (R00289, EC 2.7.7.9). Catalysed by UTP--glucose-1-phosphate uridylyltransferase: gtaB (A4G23_02222).
2. UDP-glucose => Amylose. UDP-glucose + Amylose <=> UDP + Amylose (R00292, EC 2.4.1.11). Catalysed by glycogen synthase: gtf1 (A4G23_01669).
3. From the substrate of step 1: D-Glucose 1-phosphate => ADP-glucose. Reaction R00948. No gene is listed for this step.
4. ADP-glucose => Amylose. ADP-glucose + Amylose <=> ADP + Amylose (R02421, EC 2.4.1.21). Catalysed by starch synthase: glgA_1 (A4G23_00468).
5. Amylose <=> Starch (R02110, EC 2.4.1.18). Catalysed by 1,4-alpha-glucan branching enzyme: glgB (A4G23_04016).

[Reaction sequence 2 (genes listed for only part of it)]
1. D-Glucose 1-phosphate => ADP-glucose. Reaction R00948. No gene is listed for this step.
2. ADP-glucose => Amylose. Reaction R02421 (glgA_1), as in step 4 of reaction sequence 1.
3. Amylose => Starch. Reaction R02110 (glgB), as in step 5 of reaction sequence 1.
4. Starch => Maltodextrin. Starch + n H2O <=> (n+1) Maltodextrin (R11261, EC 3.2.1.68). Catalysed by isoamylase: glgX_1 (A4G23_04025), glgX_2 (A4G23_04672).
5. Maltodextrin <=> 1-alpha-D-[(1->4)-alpha-D-Glucosyl](n-1)-alpha-D-glucopyranoside (R01824, EC 5.4.99.15). Catalysed by (1->4)-alpha-D-glucan 1-alpha-D-glucosylmutase: treY (A4G23_04671).
6. 1-alpha-D-[(1->4)-alpha-D-Glucosyl](n-1)-alpha-D-glucopyranoside => alpha,alpha-Trehalose. 1-alpha-D-[(1->4)-alpha-D-Glucosyl](n-1)-alpha-D-glucopyranoside + H2O <=> alpha,alpha-Trehalose + Maltodextrin (R11256, EC 3.2.1.141). Catalysed by maltooligosyltrehalose trehalohydrolase: treZ (A4G23_04669).

[Further reactions]
Starch => D-Glucose 1-phosphate. Starch + Orthophosphate <=> Amylose + D-Glucose 1-phosphate (R02111, EC 2.4.1.1). Catalysed by glycogen phosphorylase: malP (A4G23_04020); 4-alpha-glucanotransferase: malQ_1 (A4G23_00482), malQ_2 (A4G23_01725).
D-Glucose => D-Glucose 6-phosphate. ATP + D-Glucose <=> ADP + D-Glucose 6-phosphate (R00299, EC 2.7.1.2). Catalysed by glucokinase: nanK (A4G23_00336), glkA_1 (A4G23_01315), nagC_6 (A4G23_02447), glkA_2 (A4G23_04851).
D-Glucose 6-phosphate <=> D-Fructose 6-phosphate (R00771, EC 5.3.1.9). Catalysed by glucose-6-phosphate isomerase: pgi (A4G23_01152).
UDP-glucose + D-Glucose 6-phosphate => alpha,alpha'-Trehalose 6-phosphate. UDP-glucose + alpha-D-Glucose 6-phosphate <=> UDP + alpha,alpha'-Trehalose 6-phosphate (R02737, EC 2.4.1.15). Catalysed by trehalose 6-phosphate synthase: otsA (A4G23_02442).
alpha,alpha'-Trehalose 6-phosphate => alpha,alpha-Trehalose. alpha,alpha'-Trehalose 6-phosphate + H2O <=> alpha,alpha-Trehalose + Orthophosphate (R02778, EC 3.1.3.12). Catalysed by trehalose 6-phosphate phosphatase: otsB (A4G23_02443).
alpha,alpha-Trehalose => alpha,alpha'-Trehalose 6-phosphate. alpha,alpha-Trehalose + Protein N(pi)-phospho-L-histidine <=> alpha,alpha'-Trehalose 6-phosphate + Protein histidine (R02780, EC 2.7.1.201). Catalysed by sugar PTS system EIIA component: glcB (A4G23_00640).
alpha-Maltose 1-phosphate => Amylose. alpha-Maltose 1-phosphate + Amylose(n) <=> Orthophosphate + Amylose(n+2) (R09994, EC 2.4.99.16). Catalysed by starch synthase (maltosyl-transferring): glgE1 (A4G23_04019).
Cellulose => Cellobiose. Cellulose + H2O <=> Cellulose + Cellobiose (R02886, EC 3.2.1.91). Catalysed by cellulose 1,4-beta-cellobiosidase: cbhA (A4G23_01863).
Cellobiose => D-Glucose. Cellobiose + H2O <=> 2 D-Glucose (R00306, EC 3.2.1.21). Catalysed by beta-glucosidase: xyl3A (A4G23_00134), bglB (A4G23_01536); beta-glucosidase: A4G23_04458.
6-Phospho-beta-D-glucosyl-(1,4)-D-glucose => D-Glucose 6-phosphate + D-Glucose. 6-Phospho-beta-D-glucosyl-(1,4)-D-glucose + H2O <=> D-Glucose + D-Glucose 6-phosphate (R00839, EC 3.2.1.86). Catalysed by 6-phospho-beta-glucosidase: licH (A4G23_01733), aglB (A4G23_04993).
Cellulose => Cellodextrin. Cellulose + H2O <=> Cellulose + Cellodextrin (R11307, EC 3.2.1.4). Catalysed by endoglucanase: cel1 (A4G23_00036), A4G23_00273, celE (A4G23_05286).
Cellodextrin => Cellobiose + D-Glucose. Cellodextrin + (n-2) H2O <=> (n-2) D-Glucose + Cellobiose (R02887, EC 3.2.1.21). Catalysed by beta-glucosidase: xyl3A, bglB; beta-glucosidase: A4G23_04458.
Cellodextrin <=> Cellobiose (R11308, EC 3.2.1.4, 3.2.1.91). Catalysed by endoglucanase: cel1, A4G23_00273, celE; cellulose 1,4-beta-cellobiosidase: cbhA.
Starch <=> Dextrin + Maltose (R02112, EC 3.2.1.1). Catalysed by alpha-amylase: aml_1 (A4G23_01392), aml_2 (A4G23_04447); maltose alpha-D-glucosyltransferase / alpha-amylase: treS (A4G23_04018).
Maltose => D-Glucose. Maltose + H2O <=> 2 D-Glucose (R00028, EC 3.2.1.20). Catalysed by alpha-glucosidase: malL_1 (A4G23_00502), yicI_1 (A4G23_00644), malL_2 (A4G23_01396), malL_3 (A4G23_01400).
Maltose <=> alpha,alpha-Trehalose (R01557, EC 5.4.99.16). Catalysed by maltose alpha-D-glucosyltransferase / alpha-amylase: treS.
Maltose => Maltose 6'-phosphate. Protein N(pi)-phospho-L-histidine + Maltose <=> Protein histidine + Maltose 6'-phosphate (R04111, EC 2.7.1.208). Catalysed by sugar PTS system EIIA component: glcB.
Maltose => D-Glucose + Amylose. Amylose + n D-Glucose <=> n Maltose (R05196, EC 2.4.1.25). Catalysed by 4-alpha-glucanotransferase: malQ_1, malQ_2.
Maltose => alpha-Maltose 1-phosphate. ATP + Maltose <=> ADP + alpha-Maltose 1-phosphate (R09945, EC 2.7.1.175). Catalysed by maltokinase: mak1 (A4G23_04017).
Maltodextrin => Maltose. Maltodextrin + H2O <=> Maltose (R11262, EC 3.2.1.1). Catalysed by alpha-amylase: aml_1, aml_2; maltose alpha-D-glucosyltransferase / alpha-amylase: treS.
Sucrose => D-Glucose + D-Fructose. Sucrose + H2O <=> D-Fructose + D-Glucose (R00801, EC 3.2.1.20). Catalysed by alpha-glucosidase: malL_1, yicI_1, malL_2, malL_3.
D-Fructose => D-Fructose 6-phosphate. ATP + D-Fructose <=> ADP + D-Fructose 6-phosphate (R00760, EC 2.7.1.4). Catalysed by fructokinase: kdgK_3 (A4G23_04722).
Sucrose => Sucrose 6-phosphate. Sucrose + Protein N(pi)-phospho-L-histidine <=> Sucrose 6-phosphate + Protein histidine (R00811, EC 2.7.1.211). Catalysed by sucrose PTS system EIIBCA or EIIBC component: A4G23_02387.
beta-D-Glucoside => D-Glucose. beta-D-Glucoside + H2O <=> D-Glucose + ROH (R03527, EC 3.2.1.21). Catalysed by beta-glucosidase: xyl3A, bglB; beta-glucosidase: A4G23_04458.

[Compounds on the reference map, across all species]
UDP-glucose; D-Glucose; D-Fructose 6-phosphate; Sucrose; D-Glucose 6-phosphate; D-Fructose; D-Glucose 1-phosphate; Cellobiose; Maltose; Isomaltose; Starch; Dextran; GDP-glucose; ADP-glucose; CDP-glucose; beta-D-Glucose 1-phosphate; alpha,alpha'-Trehalose 6-phosphate; Amylose; Dextrin; Cellulose; beta-D-Glucoside; 1,3-beta-D-Glucan; Cyclomaltodextrin; alpha,alpha-Trehalose; alpha-D-Glucose 1,6-bisphosphate; Levanbiose; Cellodextrin; Maltodextrin; Sucrose 6'-phosphate; Maltose 6'-phosphate; (2,1-beta-D-Fructosyl)n; 6-Phospho-beta-D-glucosyl-(1,4)-D-glucose; 3-Ketosucrose; Levan; 1-alpha-D-[(1->4)-alpha-D-Glucosyl](n-1)-alpha-D-glucopyranoside; Sucrose 6-phosphate; alpha-Maltose 1-phosphate

Name of this pathway: Starch and sucrose metabolism - Streptomyces rubrolavendulae
KEGG pathway srn00500
Class: Metabolism > Carbohydrate metabolism

[Modules complete in this genome]
Glycogen biosynthesis, glucose-1P => glycogen/starch (M00854)

[Related pathways]
Glycolysis / Gluconeogenesis; Mycolic acid biosynthesis; Amino sugar and nucleotide sugar metabolism
